Pathway: Monobactam biosynthesis - Aequorivita sublithincola
KEGG pathway asl00261
Organism: Aequorivita sublithincola (Prokaryotes > Bacteria > Bacteroidota > Aequorivita)
Derived from the reference map by orthology, which does not show that the pathway is active here.
Class: Metabolism > Biosynthesis of other secondary metabolites

[Reactions]
- L-Aspartate => 4-Phospho-L-aspartate. ATP + L-Aspartate <=> ADP + 4-Phospho-L-aspartate (R00480, EC 2.7.2.4). Catalysed by aspartate kinase: Aeqsu_1161.
- Sulfate => Adenylyl sulfate. ATP + Sulfate <=> Diphosphate + Adenylyl sulfate (R00529, EC 2.7.7.4). Catalysed by sulfate adenylyltransferase subunit 1: Aeqsu_2934; sulfate adenylyltransferase subunit 2: Aeqsu_2936.
- Pyruvate + L-Aspartate 4-semialdehyde => (2S,4S)-4-Hydroxy-2,3,4,5-tetrahydrodipicolinate. L-Aspartate 4-semialdehyde + Pyruvate <=> (2S,4S)-4-Hydroxy-2,3,4,5-tetrahydrodipicolinate + H2O (R10147, EC 4.3.3.7). Catalysed by 4-hydroxy-tetrahydrodipicolinate synthase: Aeqsu_3233.
- (2S,4S)-4-Hydroxy-2,3,4,5-tetrahydrodipicolinate => 2,3,4,5-Tetrahydrodipicolinate. 2,3,4,5-Tetrahydrodipicolinate + NAD+ + H2O <=> (2S,4S)-4-Hydroxy-2,3,4,5-tetrahydrodipicolinate + NADH + H+ (R04198, EC 1.17.1.8). Catalysed by 4-hydroxy-tetrahydrodipicolinate reductase: Aeqsu_0221.
- (2S,4S)-4-Hydroxy-2,3,4,5-tetrahydrodipicolinate => 2,3,4,5-Tetrahydrodipicolinate. 2,3,4,5-Tetrahydrodipicolinate + NADP+ + H2O <=> (2S,4S)-4-Hydroxy-2,3,4,5-tetrahydrodipicolinate + NADPH + H+ (R04199, EC 1.17.1.8). Catalysed by 4-hydroxy-tetrahydrodipicolinate reductase: Aeqsu_0221.

[Other genes on the map]
- Aeqsu_1048: aspartate-semialdehyde dehydrogenase [K00133; EC 1.2.1.11]
